# Cell cycle organisation > cytokinesis > endoplasmic reticulum (ER) reorganisation

Organism: Oropetium thomaeum
Source: MapMan bin assignment (PLAZA 5.0)

Cell cycle organisation > cytokinesis > endoplasmic reticulum (ER) reorganisation > ER-associated protein (Reticulon) (16):
Ot_Chr6_g02020, Ot_Chr3_g17826, Ot_Chr5_g04093, Ot_Chr1_g19098, Ot_Chr4_g01262, Ot_Chr7_g22517, Ot_Chr3_g11533, Ot_Chr3_g07071, Ot_Chr5_g03983, Ot_Chr3_g12423, Ot_Chr5_gn36501, Ot_Chr5_gn36179, Ot_Chr4_g07771, Ot_Chr2_g06740, Ot_Chr4_gn34992, Ot_Chr6_gn36718

Cell cycle organisation > cytokinesis > endoplasmic reticulum (ER) reorganisation > ER tubulae formation factor (RHD3/RL) (3):
Ot_Chr10_gn30353, Ot_Chr1_g11215, Ot_Chr3_g19591

Cell cycle organisation > cytokinesis > endoplasmic reticulum (ER) reorganisation > regulatory E3 ubiquitin protein ligase (LUNAPARK) (4):
Ot_Chr1_g02820, Ot_Chr4_gn35104, Ot_Chr6_g02045, Ot_Chr6_g12138

Cell cycle organisation > cytokinesis > endoplasmic reticulum (ER) reorganisation > ER body formation factor (NAIP) (4):
Ot_Chr3_g12642, Ot_Chr5_gn36010, Ot_Chr6_g01693, Ot_Chr4_g08273

Identifier: 13.4.5
Parent bin: Cell cycle organisation > cytokinesis
Child terms with annotated genes: Cell cycle organisation > cytokinesis > endoplasmic reticulum (ER) reorganisation > ER-associated protein (Reticulon) (16); Cell cycle organisation > cytokinesis > endoplasmic reticulum (ER) reorganisation > ER tubulae formation factor (RHD3/RL) (3); Cell cycle organisation > cytokinesis > endoplasmic reticulum (ER) reorganisation > regulatory E3 ubiquitin protein ligase (LUNAPARK) (4); Cell cycle organisation > cytokinesis > endoplasmic reticulum (ER) reorganisation > ER body formation factor (NAIP) (4)
